Regulon: L484_015682 targets
Species: Morus notabilis
Database: PlantRegMap
Method: promoter scan with the factor's binding motif, no further support

Genes with the motif in their promoter (141):
L484_027934, L484_005488, L484_001972, L484_007876, L484_026619, L484_008724, L484_002291, L484_025261, L484_005777, L484_021086, L484_013204, L484_014652, L484_000335, L484_002571, L484_027275, L484_012919, L484_013938, L484_027709, L484_008176, L484_025277, L484_002564, L484_021551, L484_008396, L484_018706, L484_009410,
L484_004218, L484_004469, L484_025476, L484_001322, L484_005849, L484_026477, L484_004859, L484_014152, L484_009847, L484_027995, L484_003137, L484_021794, L484_014251, L484_017552, L484_025828, L484_005287, L484_008853, L484_018367, L484_022318, L484_025416, L484_021982, L484_021579, L484_021619, L484_000392, L484_000333,
L484_014611, L484_018378, L484_004668, L484_014037, L484_027978, L484_020921, L484_021962, L484_006041, L484_013846, L484_002119, L484_014038, L484_024007, L484_016510, L484_027710, L484_012669, L484_012897, L484_004536, L484_013481, L484_025082, L484_022713, L484_003946, L484_016311, L484_004527, L484_004034, L484_017689,
L484_008965, L484_026339, L484_028080, L484_025614, L484_015806, L484_016450, L484_001188, L484_005484, L484_005448, L484_012349, L484_021398, L484_005948, L484_019263, L484_010128, L484_004869, L484_014612, L484_021339, L484_018722, L484_005592, L484_016531, L484_021248, L484_014320, L484_022578, L484_006121, L484_020457,
L484_016970, L484_000591, L484_019399, L484_005352, L484_013093, L484_000181, L484_005297, L484_014421, L484_022874, L484_009429, L484_013803, L484_008177, L484_024951, L484_003727, L484_024904, L484_024009, L484_002904, L484_001905, L484_023675, L484_026988, L484_000574, L484_023347, L484_006952, L484_020520, L484_003427,
L484_023503, L484_011425, L484_011223, L484_008857, L484_013332, L484_003239, L484_017349, L484_012241, L484_004175, L484_025866, L484_004209, L484_026514, L484_002595, L484_022007, L484_008567, L484_018382
